GMP biosynthesis in Acinetobacter populi

Class: Purine metabolism. Proteins placed by automatic annotation (unreviewed entries).

Sub-pathway: GMP from XMP (L-Gln route)
Step 1 of 1: GMP synthase (glutamine-hydrolyzing) (EC 6.3.5.2). Genes: guaA (CAP51_06145, A0A1Z9Z419)
  XMP + L-glutamine + ATP + H2O = GMP + L-glutamate + AMP + diphosphate + 2 H(+) [RHEA:11680]
